Organism: Thermomicrobium roseum DSM 5159. Proteins placed by automatic annotation (unreviewed entries).

Sub-pathway: dimethylallyl diphosphate from (2E)-4-hydroxy-3-methylbutenyl diphosphate
Step 1 of 1: 4-hydroxy-3-methylbut-2-enyl diphosphate reductase (EC 1.17.7.4). Genes: ispH (trd_1662, B9L0G7)
  isopentenyl diphosphate + 2 oxidized [2Fe-2S]-[ferredoxin] + H2O = (2E)-4-hydroxy-3-methylbut-2-enyl diphosphate + 2 reduced [2Fe-2S]-[ferredoxin] + 2 H(+) [RHEA:24488]
  dimethylallyl diphosphate + 2 oxidized [2Fe-2S]-[ferredoxin] + H2O = (2E)-4-hydroxy-3-methylbut-2-enyl diphosphate + 2 reduced [2Fe-2S]-[ferredoxin] + 2 H(+) [RHEA:24825]
Step 1 of 1: 4-hydroxy-3-methylbut-2-enyl diphosphate reductase (EC 1.17.7.4). Genes: ispH (trd_1164, B9L0U3)
  dimethylallyl diphosphate + 2 oxidized [2Fe-2S]-[ferredoxin] + H2O = (2E)-4-hydroxy-3-methylbut-2-enyl diphosphate + 2 reduced [2Fe-2S]-[ferredoxin] + 2 H(+) [RHEA:24825]
  isopentenyl diphosphate + 2 oxidized [2Fe-2S]-[ferredoxin] + H2O = (2E)-4-hydroxy-3-methylbut-2-enyl diphosphate + 2 reduced [2Fe-2S]-[ferredoxin] + 2 H(+) [RHEA:24488]

Pathway: dimethylallyl diphosphate biosynthesis (isoprenoid biosynthesis) in Thermomicrobium roseum DSM 5159.
